Phenylalanine metabolism in Kluyveromyces marxianus
Subsystem of Kluyveromyces_marxianus (Yeast-Species-GEMs, models), a genome-scale metabolic model of Kluyveromyces marxianus. It holds 19 reactions and 13 genes.

1. aldehyde dehydrogenase (3-aminopropanal, NAD) (r_0172), EC 1.2.1.3
   3-aminopropanal + H2O + NAD => beta-alanine + 2 H+ + NADH  (cytoplasm)
   Genes: HFD1 [W0T710_KLUMD] or ALD3 [YMR169C] or ALD2 [W0T8I5_KLUMD]

2. acetaldehyde dehydrogenase (r_2116), EC 1.2.1.3
   acetaldehyde + H2O + NAD => acetate + H+ + NADH  (cytoplasm)
   Genes: HFD1 [W0T710_KLUMD] or ALD2 [W0T8I5_KLUMD] or ALD5 [W0TCX8_KLUMD] or ALD4 [YOR374W]

3. 2-aminoadipate transaminase (r_0018), EC 2.6.1.39, 2.6.1.57, 2.6.1.7
   2-oxoadipic acid + L-glutamate <=> 2-oxoglutarate + L-2-aminoadipate  (cytoplasm)
   Genes: YER152C [W0T9X1_KLUMD] or ARO8 [W0T517_KLUMD] or BNA3 [W0TD28_KLUMD]

4. aspartate transaminase (r_0216), EC 2.6.1.1
   2-oxoglutarate + L-aspartate <=> L-glutamate + oxaloacetate  (cytoplasm)
   Genes: AAT2 [W0T8Z5_KLUMD] or AAT1 [W0T718_KLUMD]

5. histidinol-phosphate transaminase (r_0538), EC 2.6.1.9
   3-(imidazol-4-yl)-2-oxopropyl dihydrogen phosphate + L-glutamate => 2-oxoglutarate + L-histidinol phosphate  (cytoplasm)
   Genes: HIS5 [W0TI35_KLUMD]

6. L-erythro-4-hydroxyglutamate:2-oxoglutarate aminotransferase (r_0681), EC 2.6.1.1
   2-oxoglutarate + erythro-4-hydroxy-L-glutamic acid => 4-hydroxy-2-oxoglutarate + L-glutamate  (cytoplasm)
   Genes: AAT2 [W0T8Z5_KLUMD]

7. phenylalanine transaminase (r_0851), EC 2.6.1.39, 2.6.1.57
   2-oxoglutarate + L-phenylalanine <=> keto-phenylpyruvate + L-glutamate  (cytoplasm)
   Genes: ARO8 [W0T517_KLUMD]

8. phenylpyruvate decarboxylase (r_0854), EC 4.1.1.43
   H+ + keto-phenylpyruvate => CO2 + phenylacetaldehyde  (cytoplasm)
   Genes: ARO10 [W0T6L6_KLUMD]

9. aldehyde dehydrogenase (phenylacetaldehyde, NAD) (r_0185), EC 1.2.1.3
   H2O + NAD + phenylacetaldehyde => 2 H+ + NADH + phenylacetic acid  (cytoplasm)
   Genes: ALD3 [YMR169C] or ALD2 [W0T8I5_KLUMD]

10. phenylalanine transaminase (r_2117), EC 2.6.1.57, 2.6.1.7
   L-phenylalanine + pyruvate <=> keto-phenylpyruvate + L-alanine  (cytoplasm)
   Genes: ARO9 [W0THV6_KLUMD]

11. tryptophan transaminase (r_2118), EC 2.6.1.57, 2.6.1.7
   keto-phenylpyruvate + L-tryptophan => indole-3-pyruvate + L-phenylalanine  (cytoplasm)
   Genes: ARO9 [W0THV6_KLUMD]

12. tyrosine transaminase (r_2119), EC 2.6.1.57, 2.6.1.7
   3-(4-hydroxyphenyl)pyruvate + L-alanine <=> L-tyrosine + pyruvate  (cytoplasm)
   Genes: ARO9 [W0THV6_KLUMD]

13. tyrosine transaminase (r_1063), EC 2.6.1.39, 2.6.1.57
   3-(4-hydroxyphenyl)pyruvate + L-glutamate <=> 2-oxoglutarate + L-tyrosine  (cytoplasm)
   Genes: ARO8 [W0T517_KLUMD]

14. tryptophan transaminase (r_1056), EC 2.6.1.39, 2.6.1.57
   2-oxoglutarate + L-tryptophan => indole-3-pyruvate + L-glutamate  (cytoplasm)
   Genes: ARO8 [W0T517_KLUMD]

15. aspartate transaminase (r_0217), EC 2.6.1.1
   L-glutamate + oxaloacetate => 2-oxoglutarate + L-aspartate  (mitochondrion)
   Genes: AAT1 [W0T718_KLUMD]

16. L-erythro-4-hydroxyglutamate:2-oxoglutarate aminotransferase (r_0682), EC 2.6.1.1
   2-oxoglutarate + erythro-4-hydroxy-L-glutamic acid => 4-hydroxy-2-oxoglutarate + L-glutamate  (mitochondrion)
   Genes: AAT1 [W0T718_KLUMD]

17. aspartate transaminase (r_0218), EC 2.6.1.1
   2-oxoglutarate + L-aspartate <=> L-glutamate + oxaloacetate  (peroxisome)
   Genes: AAT2 [W0T8Z5_KLUMD]

18. tyrosine transaminase (r_1065), EC 2.6.1.1
   3-(4-hydroxyphenyl)pyruvate + L-glutamate => 2-oxoglutarate + L-tyrosine  (peroxisome)
   Genes: AAT2 [W0T8Z5_KLUMD]

19. L-erythro-4-hydroxyglutamate:2-oxoglutarate aminotransferase (r_0683), EC 2.6.1.1
   2-oxoglutarate + erythro-4-hydroxy-L-glutamic acid => 4-hydroxy-2-oxoglutarate + L-glutamate  (peroxisome)
   Genes: AAT2 [W0T8Z5_KLUMD]